One subsystem of AGORA2 Streptococcus danieliae NM51 B2 22, a genome-scale metabolic model of Streptococcus danieliae NM51 B2 22, version 2.01: 4 reactions and 2 genes.

1. Dimethylallyltranstransferase, EC 2.5.1.1
   Dimethylallyl diphosphate + Isopentenyl diphosphate → Geranyl diphosphate + Diphosphate  (cytosol)
   Genes: Streptococcus_danieliae_NM51_B2_22.RAST.CDS.474 and unknown genes

2. Geranyltranstransferase, EC 2.5.1.10
   Geranyl diphosphate + Isopentenyl diphosphate → Farnesyl diphosphate + Diphosphate  (cytosol)
   Genes: unknown gene and Streptococcus_danieliae_NM51_B2_22.RAST.CDS.474 and unknown genes

3. Farnesyltranstransferase (Trans, Trans, Cis-Geranylgeranyl Diphosphate-Generating), EC 2.5.1.-
   Farnesyl diphosphate + Isopentenyl diphosphate → Diphosphate + trans,trans,cis-Geranylgeranyl diphosphate  (cytosol)
   Genes: Streptococcus_danieliae_NM51_B2_22.RAST.CDS.1851

4. (R)-Mevalonate:NADP+ Oxidoreductase (Coa Acylating), EC 1.1.1.34
   CoA + (R)-mevalonate + 2 NADP+ ⇌ 2 H+ + Hydroxymethylglutaryl-CoA + 2 NADPH  (cytosol)

Genes: Streptococcus_danieliae_NM51_B2_22.RAST.CDS.474, Streptococcus_danieliae_NM51_B2_22.RAST.CDS.1851

Subsystem: Cholesterol metabolism